Molybdopterin biosynthesis in Microbacterium kyungheense

Class: Cofactor biosynthesis. Proteins placed by automatic annotation (unreviewed entries).

Member: molybdopterin molybdotransferase (EC 2.10.1.1). Genes: FB391_3548 (A0A543EDR0)
  adenylyl-molybdopterin + molybdate = Mo-molybdopterin + AMP + H(+) [RHEA:35047]
Member: GTP 3',8-cyclase (EC 4.1.99.22). Genes: moaA (FB391_3535, A0A543EE01)
  GTP + AH2 + S-adenosyl-L-methionine = (8S)-3',8-cyclo-7,8-dihydroguanosine 5'-triphosphate + 5'-deoxyadenosine + L-methionine + A + H(+) [RHEA:49576]
Member: cyclic pyranopterin monophosphate synthase (EC 4.6.1.17). Genes: moaC (FB391_3549, A0A543EDT0)
  (8S)-3',8-cyclo-7,8-dihydroguanosine 5'-triphosphate = cyclic pyranopterin phosphate + diphosphate [RHEA:49580]
Other members. Genes: FB391_3554 (A0A543EDP1)
